Glycerol degradation via glycerol kinase pathway in Mediterraneibacter catenae

Class: Polyol metabolism. Proteins placed by automatic annotation (unreviewed entries).

Sub-pathway: sn-glycerol 3-phosphate from glycerol
Step 1 of 1: glycerol kinase (EC 2.7.1.30). Genes: glpK (FNY66_14840, A0A5M9HT99), glpK (FNY66_08210, A0A5M9I0Q4)
  glycerol + ATP = sn-glycerol 3-phosphate + ADP + H(+) [RHEA:21644]
